DTTP biosynthesis in Aspergillus candidus

Class: Pyrimidine metabolism. Proteins placed by automatic annotation (unreviewed entries).

Member: thymidylate synthase (EC 2.1.1.45). Genes: BDW47DRAFT_115917 (A0A2I2FIT9)
  dUMP + (6R)-5,10-methylene-5,6,7,8-tetrahydrofolate = 7,8-dihydrofolate + dTMP [RHEA:12104]
